Organism: Micromonospora inyonensis. Proteins placed by automatic annotation (unreviewed entries).

Sub-pathway: 5-aminolevulinate from L-glutamyl-tRNA(Glu)
Step 1 of 2: glutamyl-tRNA reductase (EC 1.2.1.70). Genes: hemA (GA0074694_0694, A0A1C6RB08)
  (S)-4-amino-5-oxopentanoate + tRNA(Glu) + NADP(+) = L-glutamyl-tRNA(Glu) + NADPH + H(+) [RHEA:12344]
Step 2 of 2: glutamate-1-semialdehyde 2,1-aminomutase (EC 5.4.3.8). Genes: hemL (GA0074694_1711, A0A1C6RHR1)
  (S)-4-amino-5-oxopentanoate = 5-aminolevulinate [RHEA:14265]

Sub-pathway: coproporphyrinogen-III from 5-aminolevulinate
Step 1 of 4: porphobilinogen synthase (EC 4.2.1.24). Genes: GA0074694_0691 (A0A1C6RAW4)
  2 5-aminolevulinate = porphobilinogen + 2 H2O + H(+) [RHEA:24064]
Step 4 of 4: uroporphyrinogen decarboxylase (EC 4.1.1.37). Genes: hemE (GA0074694_5993, A0A1C6SQQ9)
  uroporphyrinogen III + 4 H(+) = coproporphyrinogen III + 4 CO2 [RHEA:19865]

Pathway: protoporphyrin-IX biosynthesis (porphyrin-containing compound metabolism) in Micromonospora inyonensis.
